A KEGG organism pathway
Organism: Capnocytophaga cynodegmi (Prokaryotes > Bacteria > Bacteroidota > Capnocytophaga)
Projected from a reference pathway through KEGG orthologs, so not all of it need apply to this organism.

Reaction sequence 1
(1) Oxaloacetate => Phosphoenolpyruvate. ATP + Oxaloacetate <=> ADP + Phosphoenolpyruvate + CO2 (R00341, EC 4.1.1.49). Catalysed by phosphoenolpyruvate carboxykinase (ATP): pckA (CGC48_09870).
(2) Phosphoenolpyruvate <=> 2-Phospho-D-glycerate. 2-Phospho-D-glycerate <=> Phosphoenolpyruvate + H2O (R00658, EC 4.2.1.11). Catalysed by enolase 1/2/3: CGC48_03180.
(3) 2-Phospho-D-glycerate <=> 3-Phospho-D-glycerate (R01518, EC 5.4.2.11). Catalysed by 2,3-bisphosphoglycerate-dependent phosphoglycerate mutase: gpmA (CGC48_10725).
(4) 3-Phospho-D-glycerate <=> 3-Phospho-D-glyceroyl phosphate. ATP + 3-Phospho-D-glycerate <=> ADP + 3-Phospho-D-glyceroyl phosphate (R01512, EC 2.7.2.3). Catalysed by phosphoglycerate kinase: pgk (CGC48_05745).
(5) 3-Phospho-D-glyceroyl phosphate <=> D-Glyceraldehyde 3-phosphate. D-Glyceraldehyde 3-phosphate + Orthophosphate + NAD+ <=> 3-Phospho-D-glyceroyl phosphate + NADH + H+ (R01061, EC 1.2.1.12). Catalysed by glyceraldehyde 3-phosphate dehydrogenase (phosphorylating): gap (CGC48_10620).
(6) D-Glyceraldehyde 3-phosphate <=> Glycerone phosphate (R01015, EC 5.3.1.1). Catalysed by triosephosphate isomerase (TIM): CGC48_03085.
(7) Glycerone phosphate + D-Glyceraldehyde 3-phosphate <=> D-Fructose 1,6-bisphosphate. D-Fructose 1,6-bisphosphate <=> Glycerone phosphate + D-Glyceraldehyde 3-phosphate (R01068, EC 4.1.2.13). Catalysed by fructose-bisphosphate aldolase, class II: CGC48_00435.
(8) D-Fructose 1,6-bisphosphate => D-Fructose 6-phosphate. D-Fructose 1,6-bisphosphate + H2O <=> D-Fructose 6-phosphate + Orthophosphate (R00762, EC 3.1.3.11). Catalysed by fructose-1,6-bisphosphatase I: CGC48_05675.

Reaction sequence 2
(1) Pyruvate + Thiamin diphosphate => 2-(alpha-Hydroxyethyl)thiamine diphosphate. Pyruvate + Thiamin diphosphate <=> 2-(alpha-Hydroxyethyl)thiamine diphosphate + CO2 (R00014, EC 1.2.4.1). Catalysed by pyruvate dehydrogenase E1 component subunit alpha: pdhA (CGC48_10845); pyruvate dehydrogenase E1 component subunit beta: CGC48_02555.
(2) 2-(alpha-Hydroxyethyl)thiamine diphosphate + Enzyme N6-(lipoyl)lysine <=> [Dihydrolipoyllysine-residue acetyltransferase] S-acetyldihydrolipoyllysine + Thiamin diphosphate (R03270, EC 1.2.4.1). Catalysed by pyruvate dehydrogenase E1 component subunit alpha: pdhA; pyruvate dehydrogenase E1 component subunit beta: CGC48_02555.
(3) [Dihydrolipoyllysine-residue acetyltransferase] S-acetyldihydrolipoyllysine <=> Acetyl-CoA + Enzyme N6-(dihydrolipoyl)lysine. Acetyl-CoA + Enzyme N6-(dihydrolipoyl)lysine <=> CoA + [Dihydrolipoyllysine-residue acetyltransferase] S-acetyldihydrolipoyllysine (R02569, EC 2.3.1.12). Catalysed by pyruvate dehydrogenase E2 component (dihydrolipoyllysine-residue acetyltransferase): CGC48_10850.
Alternative to steps 1-3: Pyruvate => Acetyl-CoA. Pyruvate + CoA + NAD+ <=> Acetyl-CoA + CO2 + NADH + H+ (R00209, EC 1.2.1.104). Catalysed by pyruvate dehydrogenase E1 component subunit alpha: pdhA; pyruvate dehydrogenase E1 component subunit beta: CGC48_02555; dihydrolipoyl dehydrogenase: lpdA (CGC48_01310), lpdA (CGC48_00480); pyruvate dehydrogenase E2 component (dihydrolipoyllysine-residue acetyltransferase): CGC48_10850.
(4) Enzyme N6-(dihydrolipoyl)lysine <=> Enzyme N6-(lipoyl)lysine. Enzyme N6-(dihydrolipoyl)lysine + NAD+ <=> Enzyme N6-(lipoyl)lysine + NADH + H+ (R07618, EC 1.8.1.4). Catalysed by dihydrolipoyl dehydrogenase: lpdA.

Reaction sequence 3 (genes listed for only part of it)
(1) alpha-D-Glucose => alpha-D-Glucose 6-phosphate. Reaction R01786 or R02189 or R09085. No gene is listed for this step.
(2) alpha-D-Glucose 6-phosphate <=> D-Fructose 6-phosphate (R13199, EC 5.3.1.9). Catalysed by glucose-6-phosphate isomerase: CGC48_04495.
(3) D-Fructose 6-phosphate => D-Fructose 1,6-bisphosphate. ATP + D-Fructose 6-phosphate <=> ADP + D-Fructose 1,6-bisphosphate (R00756, EC 2.7.1.11). Catalysed by 6-phosphofructokinase 1: pfkA (CGC48_10610).
(4) D-Fructose 1,6-bisphosphate <=> Glycerone phosphate + D-Glyceraldehyde 3-phosphate. Reaction R01068 (CGC48_00435), as in step 7 of reaction sequence 1.
(5) Glycerone phosphate <=> D-Glyceraldehyde 3-phosphate. Reaction R01015 (CGC48_03085), as in step 6 of reaction sequence 1.
(6) D-Glyceraldehyde 3-phosphate <=> 3-Phospho-D-glyceroyl phosphate. Reaction R01061 (gap), as in step 5 of reaction sequence 1.
(7) 3-Phospho-D-glyceroyl phosphate <=> 3-Phospho-D-glycerate. Reaction R01512 (pgk), as in step 4 of reaction sequence 1.
(8) 3-Phospho-D-glycerate <=> 2-Phospho-D-glycerate. Reaction R01518 (gpmA), as in step 3 of reaction sequence 1.
(9) 2-Phospho-D-glycerate <=> Phosphoenolpyruvate. Reaction R00658 (CGC48_03180), as in step 2 of reaction sequence 1.
(10) Phosphoenolpyruvate => Pyruvate. ATP + Pyruvate <=> ADP + Phosphoenolpyruvate (R00200, EC 2.7.1.40). Catalysed by pyruvate kinase: pyk (CGC48_05380).

Further reactions
alpha-D-Glucose <=> beta-D-Glucose (R01602, EC 5.1.3.3). Catalysed by aldose 1-epimerase: CGC48_10565.
alpha-D-Glucose 6-phosphate <=> beta-D-Glucose 6-phosphate (R02739, EC 5.3.1.9). Catalysed by glucose-6-phosphate isomerase: CGC48_04495.
alpha-D-Glucose 6-phosphate <=> beta-D-Fructose 6-phosphate (R02740, EC 5.3.1.9). Catalysed by glucose-6-phosphate isomerase: CGC48_04495.
D-Glucose 1-phosphate <=> alpha-D-Glucose 6-phosphate (R00959, EC 5.4.2.2). Catalysed by phosphoglucomutase: CGC48_02860.

Compounds on the reference map, across all species
Pyruvate; Acetyl-CoA; D-Glucose; Acetate; Oxaloacetate; Thiamin diphosphate; Phosphoenolpyruvate; Acetaldehyde; D-Fructose 6-phosphate; D-Glucose 1-phosphate; Glycerone phosphate; D-Glyceraldehyde 3-phosphate; (S)-Lactate; 3-Phospho-D-glycerate; beta-D-Glucose; 3-Phospho-D-glyceroyl phosphate; alpha-D-Glucose; D-Fructose 1,6-bisphosphate; Ethanol; 2-Phospho-D-glycerate; alpha-D-Glucose 6-phosphate; 2,3-Bisphospho-D-glycerate; beta-D-Glucose 6-phosphate; Salicin; 2-(alpha-Hydroxyethyl)thiamine diphosphate; Arbutin; Arbutin 6-phosphate; Salicin 6-phosphate; Enzyme N6-(lipoyl)lysine; Enzyme N6-(dihydrolipoyl)lysine; [Dihydrolipoyllysine-residue acetyltransferase] S-acetyldihydrolipoyllysine

This pathway is Glycolysis / Gluconeogenesis - Capnocytophaga cynodegmi.
KEGG pathway ccyn00010
Class: Metabolism > Carbohydrate metabolism

Glycolysis is the process of converting glucose into pyruvate and generating small amounts of ATP (energy) and NADH (reducing power). It is a central pathway that produces important precursor metabolites: six-carbon compounds of glucose-6P and fructose-6P and three-carbon compounds of glycerone-P, glyceraldehyde-3P, glycerate-3P, phosphoenolpyruvate, and pyruvate. Acetyl-CoA, another important precursor metabolite, is produced by oxidative decarboxylation of pyruvate. When the enzyme genes of this pathway are examined in completely sequenced genomes, the reaction steps of three-carbon compounds from glycerone-P to pyruvate form a conserved core module, which is found in almost all organisms and which sometimes contains operon structures in bacterial genomes. Gluconeogenesis is a synthesis pathway of glucose from noncarbohydrate precursors. It is essentially a reversal of glycolysis with minor variations of alternative paths.

Modules complete in this genome
Glycolysis, core module involving three-carbon compounds (M00002)
Gluconeogenesis, oxaloacetate => fructose-6P (M00003)
Pyruvate oxidation, pyruvate => acetyl-CoA (M00307)

Related pathways
Citrate cycle (TCA cycle); Pentose phosphate pathway; Starch and sucrose metabolism; Pyruvate metabolism; Propanoate metabolism; Carbon fixation by Calvin cycle
